Pathway: Tyrosine metabolism - Qipengyuania xiapuensis
KEGG pathway qxi00350
Organism: Qipengyuania xiapuensis (Prokaryotes > Bacteria > Alphaproteobacteria > Qipengyuania)
Derived from the reference map by orthology, which does not show that the pathway is active here.
Only part of this genome's gene assignments is listed here.
Class: Metabolism > Amino acid metabolism

## Reactions
* L-Tyrosine <=> 3-(4-Hydroxyphenyl)pyruvate. L-Tyrosine + 2-Oxoglutarate <=> 3-(4-Hydroxyphenyl)pyruvate + L-Glutamate (R00734, EC 2.6.1.57, 2.6.1.9). Catalysed by histidinol-phosphate aminotransferase: hisC (K3162_07555); aromatic-amino-acid transaminase: K3162_11155.
* 4-Maleylacetoacetate <=> 4-Fumarylacetoacetate (R03181, EC 5.2.1.2). Catalysed by maleylacetoacetate isomerase: maiA (K3162_11840).
* 3,4-Dihydroxyphenylethyleneglycol <=> 3,4-Dihydroxymandelaldehyde. 3,4-Dihydroxyphenylethyleneglycol + NAD+ <=> 3,4-Dihydroxymandelaldehyde + NADH + H+ (R04880, EC 1.1.1.1). Catalysed by S-(hydroxymethyl)glutathione dehydrogenase / alcohol dehydrogenase: K3162_06880.
